Organism: Niastella caeni. Proteins placed by automatic annotation (unreviewed entries).

Sub-pathway: adenosylcobalamin from cob(II)yrinate a,c-diamide
Step 2 of 7: corrinoid adenosyltransferase (EC 2.5.1.17). Genes: FAM09_25135 (A0A4S8HEM4)
  2 cob(II)yrinate a,c diamide + reduced [electron-transfer flavoprotein] + 2 ATP = 2 adenosylcob(III)yrinate a,c-diamide + 2 triphosphate + oxidized [electron-transfer flavoprotein] + 3 H(+) [RHEA:11528]
  2 cob(II)alamin + reduced [electron-transfer flavoprotein] + 2 ATP = 2 adenosylcob(III)alamin + 2 triphosphate + oxidized [electron-transfer flavoprotein] + 3 H(+) [RHEA:28671]
Step 2 of 7: corrinoid adenosyltransferase (EC 2.5.1.17). Genes: FAM09_15660 (A0A4S8HRP8)
  2 cob(II)alamin + reduced [electron-transfer flavoprotein] + 2 ATP = 2 adenosylcob(III)alamin + 2 triphosphate + oxidized [electron-transfer flavoprotein] + 3 H(+) [RHEA:28671]
  2 cob(II)yrinate a,c diamide + reduced [electron-transfer flavoprotein] + 2 ATP = 2 adenosylcob(III)yrinate a,c-diamide + 2 triphosphate + oxidized [electron-transfer flavoprotein] + 3 H(+) [RHEA:11528]
Step 5 of 7: adenosylcobinamide-phosphate guanylyltransferase (EC 2.7.7.62); adenosylcobinamide kinase (EC 2.7.1.156). Genes: FAM09_04995 (A0A4S8I025)
  adenosylcob(III)inamide phosphate + GTP + H(+) = adenosylcob(III)inamide-GDP + diphosphate [RHEA:22712]
  adenosylcob(III)inamide + GTP = adenosylcob(III)inamide phosphate + GDP + H(+) [RHEA:15765]
  adenosylcob(III)inamide + ATP = adenosylcob(III)inamide phosphate + ADP + H(+) [RHEA:15769]
Step 7 of 7: adenosylcobinamide-GDP ribazoletransferase (EC 2.7.8.26). Genes: cobS (FAM09_05010, A0A4S8I0J4)
  alpha-ribazole + adenosylcob(III)inamide-GDP = adenosylcob(III)alamin + GMP + H(+) [RHEA:16049]
  alpha-ribazole 5'-phosphate + adenosylcob(III)inamide-GDP = adenosylcob(III)alamin 5'-phosphate + GMP + H(+) [RHEA:23560]

Not placed at a step:
Other members. Genes: cobQ (FAM09_15620, A0A4S8HSH5), cobD (FAM09_15630, A0A4S8HVN9)

Pathway: adenosylcobalamin biosynthesis (cofactor biosynthesis) in Niastella caeni.
